UMP biosynthesis via salvage pathway in Mycolicibacterium holsaticum

Class: Pyrimidine metabolism. Proteins placed by automatic annotation (unreviewed entries).

Sub-pathway: UMP from uracil
Step 1 of 1: uracil phosphoribosyltransferase (EC 2.4.2.9). Genes: upp (BHQ17_03290, A0A1E3S1L1)
  UMP + diphosphate = 5-phospho-alpha-D-ribose 1-diphosphate + uracil [RHEA:13017]
